2-deoxy-D-ribose 1-phosphate degradation in Syphacia muris

Class: Carbohydrate degradation. Proteins placed by automatic annotation (unreviewed entries).

Sub-pathway: D-glyceraldehyde 3-phosphate and acetaldehyde from 2-deoxy-alpha-D-ribose 1-phosphate
Step 2 of 2: deoxyribose-phosphate aldolase (EC 4.1.2.4). Genes: A0A0N5ASH7
  2-deoxy-D-ribose 5-phosphate = D-glyceraldehyde 3-phosphate + acetaldehyde [RHEA:12821]
